A KEGG organism pathway
Organism: Neodiprion lecontei (redheaded pine sawfly) (Eukaryotes > Animals > Insects > Hymenoptera)
Genes are placed on KEGG's reference pathway by orthology. The organism may not use every step.

Reactions:
- 2-Oxo-3-hydroxy-4-phosphobutanoate <=> O-Phospho-4-hydroxy-L-threonine. O-Phospho-4-hydroxy-L-threonine + 2-Oxoglutarate <=> 2-Oxo-3-hydroxy-4-phosphobutanoate + L-Glutamate (R05085, EC 2.6.1.52). Catalysed by phosphoserine aminotransferase: 107222756.
- Pyridoxine phosphate => Pyridoxal phosphate. Pyridoxine phosphate + Oxygen <=> Hydrogen peroxide + Pyridoxal phosphate (R00278, EC 1.4.3.5). Catalysed by pyridoxamine 5'-phosphate oxidase: 107216577, 107219534.
- Pyridoxal => Pyridoxal phosphate. ATP + Pyridoxal <=> ADP + Pyridoxal phosphate (R00174, EC 2.7.1.35). Catalysed by pyridoxine kinase: Pdxk (107223692).
- Pyridoxal phosphate => Pyridoxal. Pyridoxal phosphate + H2O <=> Pyridoxal + Orthophosphate (R00173, EC 3.1.3.74). Catalysed by pyridoxal phosphate phosphatase PHOSPHO2: 107216760.
- Pyridoxine <=> Pyridoxal. Pyridoxine + Oxygen <=> Pyridoxal + Hydrogen peroxide (R01711, EC 1.4.3.5). Catalysed by pyridoxamine 5'-phosphate oxidase: 107216577, 107219534.
- Pyridoxine => Pyridoxine phosphate. ATP + Pyridoxine <=> ADP + Pyridoxine phosphate (R01909, EC 2.7.1.35). Catalysed by pyridoxine kinase: Pdxk.
- Pyridoxine phosphate => Pyridoxine. Pyridoxine + Orthophosphate <=> Pyridoxine phosphate + H2O (R01911, EC 3.1.3.74). Catalysed by pyridoxal phosphate phosphatase PHOSPHO2: 107216760.
- Pyridoxamine phosphate => Pyridoxal phosphate. Pyridoxamine phosphate + H2O + Oxygen <=> Pyridoxal phosphate + Ammonia + Hydrogen peroxide (R00277, EC 1.4.3.5). Catalysed by pyridoxamine 5'-phosphate oxidase: 107216577, 107219534.
- Pyridoxamine <=> Pyridoxal. Pyridoxamine + H2O + Oxygen <=> Pyridoxal + Ammonia + Hydrogen peroxide (R01710, EC 1.4.3.5). Catalysed by pyridoxamine 5'-phosphate oxidase: 107216577, 107219534.
- Pyridoxamine => Pyridoxamine phosphate. ATP + Pyridoxamine <=> ADP + Pyridoxamine phosphate (R02493, EC 2.7.1.35). Catalysed by pyridoxine kinase: Pdxk.
- Pyridoxamine phosphate => Pyridoxamine. Pyridoxamine + Orthophosphate <=> Pyridoxamine phosphate + H2O (R02494, EC 3.1.3.74). Catalysed by pyridoxal phosphate phosphatase PHOSPHO2: 107216760.

Compounds on the reference map, across all species:
Pyridoxal phosphate; L-Glutamine; D-Ribose 5-phosphate; D-Glyceraldehyde 3-phosphate; Succinate semialdehyde; Pyridoxal; Glycolaldehyde; D-Erythrose 4-phosphate; Pyridoxine; Pyridoxamine; Pyridoxine phosphate; Pyridoxamine phosphate; 4-Pyridoxate; 4-Pyridoxolactone; 2-(Acetamidomethylene)succinate; 3-Hydroxy-2-methylpyridine-5-carboxylate; 4-Phospho-D-erythronate; 2-(Hydroxymethyl)-4-oxobutanoate; 3-Hydroxy-2-methylpyridine-4,5-dicarboxylate; 2-(Hydroxymethyl)-3-(acetamidomethylene)succinate; 3-Hydroxy-4-hydroxymethyl-2-methylpyridine-5-carboxylate; 2-Methyl-3-hydroxy-5-formylpyridine-4-carboxylate; Isopyridoxal; 5-Pyridoxolactone; 2-Oxo-3-hydroxy-4-phosphobutanoate; O-Phospho-4-hydroxy-L-threonine; 4-Hydroxy-L-threonine; 2-Amino-3-oxo-4-phosphonooxybutyrate; 3-Amino-2-oxopropyl phosphate

This pathway is Vitamin B6 metabolism - Neodiprion lecontei (redheaded pine sawfly).
KEGG pathway nlo00750
Class: Metabolism > Metabolism of cofactors and vitamins

Related pathways:
- Glycolysis / Gluconeogenesis; Pentose phosphate pathway; Glyoxylate and dicarboxylate metabolism; Butanoate metabolism; Thiamine metabolism
